L-tryptophan biosynthesis in Peribacillus muralis

Class: Amino-acid biosynthesis. Proteins placed by automatic annotation (unreviewed entries).

Sub-pathway: L-tryptophan from chorismate
Step 1 of 5: anthranilate synthase (EC 4.1.3.27). Genes: trpE (ABE28_007195, A0A1B3XLQ9)
  chorismate + L-glutamine = anthranilate + pyruvate + L-glutamate + H(+) [RHEA:21732]
Step 2 of 5: anthranilate phosphoribosyltransferase (EC 2.4.2.18). Genes: trpD (ABE28_007205, A0A1B3XLP4)
  N-(5-phospho-beta-D-ribosyl)anthranilate + diphosphate = 5-phospho-alpha-D-ribose 1-diphosphate + anthranilate [RHEA:11768]
Step 3 of 5: phosphoribosylanthranilate isomerase (EC 5.3.1.24). Genes: trpF (ABE28_007215, A0A1B3XLN5)
  N-(5-phospho-beta-D-ribosyl)anthranilate = 1-(2-carboxyphenylamino)-1-deoxy-D-ribulose 5-phosphate [RHEA:21540]
Step 4 of 5: indole-3-glycerol-phosphate synthase (EC 4.1.1.48). Genes: trpC (ABE28_007210, A0A1B3XLN9)
  1-(2-carboxyphenylamino)-1-deoxy-D-ribulose 5-phosphate + H(+) = (1S,2R)-1-C-(indol-3-yl)glycerol 3-phosphate + CO2 + H2O [RHEA:23476]
Step 5 of 5: tryptophan synthase (EC 4.2.1.20). Genes: trpB (ABE28_007220, A0A1B3XLP5), trpA (ABE28_007225, A0A1B3XLR0)
  (1S,2R)-1-C-(indol-3-yl)glycerol 3-phosphate + L-serine = D-glyceraldehyde 3-phosphate + L-tryptophan + H2O [RHEA:10532]
